A KEGG organism pathway
Organism: Tenacibaculum jejuense (Prokaryotes > Bacteria > Bacteroidota > Tenacibaculum)
Projected from a reference pathway through KEGG orthologs, so not all of it need apply to this organism.

[Reactions]
- alpha-Aminopropiononitrile => Alanine. alpha-Aminopropiononitrile + 2 H2O <=> Alanine + Ammonia (R03542, EC 3.5.5.1). Catalysed by nitrilase: TJEJU_3873.
- gamma-Amino-gamma-cyanobutanoate => Glutamate. gamma-Amino-gamma-cyanobutanoate + 2 H2O <=> Glutamate + Ammonia (R01887, EC 3.5.5.1). Catalysed by nitrilase: TJEJU_3873.
- L-Asparagine => L-Aspartate. L-Asparagine + H2O <=> L-Aspartate + Ammonia (R00485, EC 3.5.1.1). Catalysed by L-asparaginase: ansA (TJEJU_0560); L-asparaginase / beta-aspartyl-peptidase: TJEJU_4147.
- 3-Cyano-L-alanine => gamma-Glutamyl-beta-cyanoalanine. 3-Cyano-L-alanine + L-Glutamate <=> gamma-Glutamyl-beta-cyanoalanine + H2O (R03970, EC 2.3.2.2). Catalysed by gamma-glutamyltranspeptidase / glutathione hydrolase: ggtA (TJEJU_1664), TJEJU_2070.
- 3-Aminopropiononitrile => gamma-Glutamyl-beta-aminopropiononitrile. 3-Aminopropiononitrile + L-Glutamate <=> gamma-Glutamyl-beta-aminopropiononitrile + H2O (R03971, EC 2.3.2.2). Catalysed by gamma-glutamyltranspeptidase / glutathione hydrolase: ggtA, TJEJU_2070.
- Dhurrin => (S)-4-Hydroxymandelonitrile. Dhurrin + H2O <=> (S)-4-Hydroxymandelonitrile + beta-D-Glucose (R10035, EC 3.2.1.21). Catalysed by beta-glucosidase: TJEJU_2841, TJEJU_2847.
- Glycine <=> L-Serine. 5,10-Methylenetetrahydrofolate + Glycine + H2O <=> Tetrahydrofolate + L-Serine (R00945, EC 2.1.2.1). Catalysed by glycine hydroxymethyltransferase: glyA (TJEJU_2374).
- Prunasin => Mandelonitrile. Prunasin + H2O <=> Mandelonitrile + D-Glucose (R02558, EC 3.2.1.21). Catalysed by beta-glucosidase: TJEJU_2841, TJEJU_2847.
- Amygdalin => Prunasin. Prunasin + D-Glucose <=> Amygdalin + H2O (R02985, EC 3.2.1.21). Catalysed by beta-glucosidase: TJEJU_2841, TJEJU_2847.
- Lotaustralin => (2R)-2-Hydroxy-2-methylbutanenitrile. Lotaustralin + H2O <=> (2R)-2-Hydroxy-2-methylbutanenitrile + beta-D-Glucose (R10039, EC 3.2.1.21). Catalysed by beta-glucosidase: TJEJU_2841, TJEJU_2847.
- Linamarin => Acetone cyanohydrin. Linamarin + H2O <=> Acetone cyanohydrin + beta-D-Glucose (R10040, EC 3.2.1.21). Catalysed by beta-glucosidase: TJEJU_2841, TJEJU_2847.

This pathway is Cyanoamino acid metabolism - Tenacibaculum jejuense.
KEGG pathway tje00460
Class: Metabolism > Metabolism of other amino acids
